L-threonine degradation via propanoate pathway in Anaerococcus hydrogenalis ACS-025-V-Sch4

Class: Amino-acid degradation. Proteins placed by automatic annotation (unreviewed entries).

Sub-pathway: propanoate from L-threonine
Step 1 of 4: threonine ammonia-lyase (EC 4.3.1.19). Genes: ilvA (HMPREF9246_1463, F0H1I8)
  L-threonine = 2-oxobutanoate + NH4(+) [RHEA:22108]
